Mureine biosynthesis in Pyrococcus furiosus DSM 3638

Genome GCF_000007305.1 (Euryarchaeota); 1 of 11 orthologous groups present.

- Rfe, UDP-N-acetylmuramyl pentapeptide phosphotransferase/UDP-N-acetylglucosamine-1-phosphate transferase (COG0472; EC 2.7.8.13): PF_RS02025 (WP_011011507.1, 298 aa)
Not found in this genome: MurA (COG0766), MurB (COG0812), MurC (COG0773), MurD (COG0771), MurE (COG0769), MurF (COG0770), MurG (COG0707), MurI (COG0796), DdlA (COG1181), Alr (COG0787)
